Organism: Phaseolus vulgaris

Inferred computationally, by protein orthology, from the curated rice pathway; names of forms and residue numbers follow that pathway's proteins.

Steps (the source gives no order; links and order are inferred where one step's product is used by another):

Step 1: Expression of PRR95
Outputs: Homologues of PRR95
Location: nucleoplasm
Where:
  Homologues of PRR95 = any of LOC137819755, PRR5, LOC137820922
Next: step 2

Step 2: Expression of CCA1
Outputs: Homologues of CCA1
Location: nucleoplasm
Activators (+): CK2 alpha:CK2 beta | PIF3:PHYA
Negative regulators: PRR7 | Homologues of PRR95 | Homologues of CHE
Where:
  Homologues of CCA1 = any of PHAVU_009G259400g, PHAVU_009G259700g
  CK2 alpha:CK2 beta = complex of Homologues of CK2 beta, LOC137808231
  Homologues of CK2 beta = any of LOC137809955, LOC137808136, LOC137808138
  Homologues of CHE = any of LOC137827637, PHAVU_003G003300g
  PIF3:PHYA = complex of Ghost homologue of PIF3, Homologues of PfrA
  Homologues of PfrA = any of LOC137814868, LOC137830134
Next: step 4, step 3

Step 3: Phosphorylation of CCA1
Reaction: Homologues of CCA1 + ATP -> ADP + phosphorylated Homologues of CCA1
Location: nucleoplasm
Catalysed by: CK2 alpha:CK2 beta, protein serine/threonine kinase activity (EC 2.7.11.-)
Next: step 4

Step 4: Expression of PRR1/TOC1
Outputs: Homologues of TOC1
Location: nucleoplasm
Negative regulators: Homologues of CCA1
Where:
  Homologues of TOC1 = any of TOC1, LOC137820243
Next: step 5, step 6

Step 5: Expression of CHE
Outputs: Homologues of CHE
Location: nucleoplasm
Negative regulators: Homologues of TOC1
Next: step 2

Step 6: ubiquitin mediated degradation of TOC1
Inputs: Homologues of TOC1
Location: nucleoplasm
Negative regulators: ZTL:GI
Where:
  ZTL:GI = complex of Homologues of ZTL, Ghost homologue of OsGI
  Homologues of ZTL = any of LOC137820180, LOC137820095

Step 7: conversion of active PHYA into inactive PHYA
Reaction: Homologues of PrA (active) -> Homologues of PrA (inactive)
Location: cytosol
Where:
  Homologues of PrA = any of LOC137814868, LOC137830134
Next: step 9, step 8

Step 8: conversion of inactive PHYA into active PHYA
Reaction: Homologues of PrA (inactive) -> Homologues of PrA (active)
Location: cytosol
Next: step 9, step 7

Step 9: translocation of PHYA from cytosol to nucleoplasm
Reaction: Homologues of PrA [cytosol] -> Homologues of PfrA [nucleoplasm]

Step 10: conversion of active PHYB into inactive PHYB
Reaction: LOC137831941 (active) -> LOC137831941 (inactive)
Location: cytosol
Activators (+): Far-red light
Where:
  Far-red light = photon
Next: step 12, step 11

Step 11: conversion of inactive PHYB into active PHYB
Reaction: LOC137831941 (inactive) -> LOC137831941 (active)
Location: cytosol
Activators (+): Red light
Where:
  Red light = photon
Next: step 12, step 10

Step 12: translocation of PHYB from cytosol to nucleoplasm
Reaction: LOC137831941 [cytosol] -> LOC137831941 [nucleoplasm]

Step 13: Activation of CRY
Outputs: CRY
Location: nucleoplasm
Activators (+): Blue light
Where:
  CRY = any of Homologues of CRY1, Homologues of CRY2
  Homologues of CRY1 = any of LOC137823158, LOC137826085
  Homologues of CRY2 = any of LOC137827496, LOC137828039
  Blue light = photon
Next: step 14

Step 14: Formation of COP1:SPA1 complex
Reaction: COP1 + Homologues of SPA1 -> COP1:SPA1
Location: nucleoplasm
Negative regulators: CRY
Where:
  Homologues of SPA1 = any of LOC137812710, LOC137818429, LOC137811469
  COP1:SPA1 = complex of COP1, Homologues of SPA1
Next: step 15

Step 15: ubiquitin mediated degradation of HY5
Inputs: HY5
Location: nucleoplasm
Negative regulators: COP1:SPA1

Genes (28): COP1, HY5, LOC137808136, LOC137808138, LOC137808231, LOC137809955, LOC137811469, LOC137812710, LOC137814868, LOC137818429, LOC137819755, LOC137820095, LOC137820180, LOC137820243, LOC137820922, LOC137823158, LOC137826085, LOC137827496, LOC137827637, LOC137828039, LOC137830134, LOC137831941, PHAVU_003G003300g, PHAVU_009G259400g, PHAVU_009G259700g, PRR5, PRR7, TOC1

Name of the pathway: Circadian rhythm
Plant Reactome R-PVU-8933811; GO: circadian rhythm (GO:0007623)